Salivary secretion - Propithecus coquereli (Coquerel's sifaka)
KEGG pathway pcoq04970
Organism: Propithecus coquereli (Coquerel's sifaka) (Eukaryotes > Animals > Mammals > Primates)
Projected from a reference pathway through KEGG orthologs, so not all of it need apply to this organism.
Class: Organismal Systems > Digestive system

Saliva has manifold functions in maintaining the integrity of the oral tissues, in protecting teeth from caries, in the tasting and ingestion of food, in speech and in the tolerance of tenures, for example. Salivary secretion occurs in response to stimulation by neurotransmitters released from autonomic nerve endings. There are two secretory pathways: protein exocytosis and fluid secretion. Sympathetic stimulation leads to the activation of adenylate cyclase and accumulation of intracellular cAMP. The elevation of cAMP causes the secretion of proteins such as amylase and mucin. In contrast, parasympathetic stimulation activates phospholipase C and causes the elevation of intracellular Ca2+, which leads to fluid secretion; that is, water and ion transport. Ca2+ also induces amylase secretion, but the amount is smaller than that induced by cAMP.

Interactions and regulation (reference wiring, genes placed by orthology)
  Key: -> activation, -| inhibition, => induced expression, =| repressed expression, --- binding, -+- dissociation, ..> indirect effect, -/- lost interaction, ... state change.
  L-Noradrenaline -> ADRB1/ADRB2/ADRB3; ADRA1A/ADRA1B/ADRA1D
  ADRB1/ADRB2/ADRB3 -> GNAS/105820083 [GNAS]
  GNAS/105820083 [GNAS] -> ADCY1 group (ADCY1, ADCY2, ADCY3, ADCY4, ADCY5, ADCY6, ADCY7, ADCY8, ADCY9)
  ADCY1 group -> 3',5'-Cyclic AMP
  3',5'-Cyclic AMP -> PRKACA/PRKACB
  PRKACA/PRKACB ..> VAMP2
  ADRA1A/ADRA1B/ADRA1D -> GNAQ
  GNAQ -> PLCB1 group (PLCB1, PLCB4, PLCB2, PLCB3)
  PLCB1 group -> Diacylglycerol; D-myo-Inositol 1,4,5-trisphosphate
  Diacylglycerol -> PRKCA/PRKCB/PRKCG
  D-myo-Inositol 1,4,5-trisphosphate -> ITPR1/ITPR2/ITPR3
  Acetylcholine -> CHRM3
  CHRM3 -> GNAQ
  Calcium cation -> CALM2 group (CALM2, CALM1, CALM3, CALML6, CALML4, CALML3, CALML5)
  Calcium cation ..> KCNN4; KCNMA1; BEST2; AQP5
  CALM2 group -> NOS1
  NOS1 -> Nitric oxide
  Nitric oxide -> GUCY1A1 group (GUCY1A1, GUCY1A2, GUCY1B1, 105813679 [GUCY1B])
  GUCY1A1 group -> 3',5'-Cyclic GMP
  3',5'-Cyclic GMP -> PRKG1
  PRKG1 -> CD38/BST1
  CD38/BST1 -> Cyclic ADP-ribose
  Cyclic ADP-ribose -> RYR3
  AQP5 ... AQP5

Genes
  AMY2B (105818742): alpha-amylase 2B [K01176; EC 3.2.1.1]
  CD38 (105805529): ADP-ribosyl cyclase/cyclic ADP-ribose hydrolase 1 [K01242; EC 3.2.2.6, 2.4.99.20]
  FXYD2 (105819248): sodium/potassium-transporting ATPase subunit gamma isoform X1 [K01538]
  ATP1A3 (105817611): sodium/potassium-transporting ATPase subunit alpha-3 isoform X1 [K01539; EC 7.2.2.13]
  ATP1A1 (105821702): sodium/potassium-transporting ATPase subunit alpha-1 [K01539; EC 7.2.2.13]
  ATP1A4 (105824454): sodium/potassium-transporting ATPase subunit alpha-4 [K01539; EC 7.2.2.13]
  ATP1A2 (105824455): sodium/potassium-transporting ATPase subunit alpha-2 isoform X1 [K01539; EC 7.2.2.13]
  ATP1B3 (105812878): sodium/potassium-transporting ATPase subunit beta-3 [K01540]
  ATP1B2 (105819396): sodium/potassium-transporting ATPase subunit beta-2 [K01540]
  ATP1B1 (105821129): sodium/potassium-transporting ATPase subunit beta-1 [K01540]
  ATP1B4 (105825168): protein ATP1B4 isoform X1 [K01540]
  CALM2 (105805895): calmodulin [K02183]
  CALM1 (105807119): calmodulin [K02183]
  CALM3 (105817634): calmodulin [K02183]
  CALML6 (105820913): LOW QUALITY PROTEIN: calmodulin-like protein 6 [K02183]
  CALML4 (105826829): calmodulin-like protein 4 isoform X1 [K02183]
  CALML3 (105826912): calmodulin-like protein 3 [K02183]
  CALML5 (105826917): calmodulin-like protein 5 [K02183]
  PRKCA (105820421): protein kinase C alpha type [K02677; EC 2.7.11.13]
  CHRM3 (105823096): muscarinic acetylcholine receptor M3 [K04131]
  ADRA1A (105825279): alpha-1A adrenergic receptor isoform X1 [K04135]
  ADRA1B (105810768): adrenergic receptor alpha-1B [K04136]
  ADRA1D (105806210): adrenergic receptor alpha-1D [K04137]
  ADRB1 (105825995): adrenergic receptor beta-1 [K04141]
  ADRB2 (105821545): adrenergic receptor beta-2 [K04142]
  ADRB3 (105815843): adrenergic receptor beta-3 [K04143]
  PRKACA (105807940): cAMP-dependent protein kinase catalytic subunit alpha isoform X1 [K04345; EC 2.7.11.11]
  PRKACB (105823839): cAMP-dependent protein kinase catalytic subunit beta isoform X1 [K04345; EC 2.7.11.11]
  105820083: neuroendocrine secretory protein 55-like [K04632]
  GNAS (105820084): guanine nucleotide-binding protein G(s) subunit alpha isoforms XLas isoform X1 [K04632]
  GNAQ (105815495): guanine nucleotide-binding protein G(q) subunit alpha [K04634]
  KCNMA1 (105825508): potassium large conductance calcium-activated channel subfamily M alpha member 1 [K04936]
  KCNN4 (105817572): potassium intermediate/small conductance calcium-activated channel subfamily N member 4 [K04945]
  ITPR1 (105812706): inositol 1,4,5-trisphosphate receptor type 1 isoform X1 [K04958]
  ITPR2 (105807599): inositol 1,4,5-trisphosphate receptor type 2 [K04959]
  ITPR3 (105821681): inositol 1,4,5-trisphosphate receptor type 3 [K04960]
  RYR3 (105814216): ryanodine receptor 3 [K04963]
  TRPV6 (105827075): transient receptor potential cation channel subfamily V member 6 [K04975]
  SLC9A1 (105811736): sodium/hydrogen exchanger 1 [K05742]
  ATP2B2 (105818994): plasma membrane calcium-transporting ATPase 2 isoform X1 [K05850; EC 7.2.2.10]
  ATP2B4 (105819646): plasma membrane calcium-transporting ATPase 4 [K05850; EC 7.2.2.10]
  ATP2B1 (105820960): plasma membrane calcium-transporting ATPase 1 [K05850; EC 7.2.2.10]
  ATP2B3 (105824555): plasma membrane calcium-transporting ATPase 3 isoform X1 [K05850; EC 7.2.2.10]
  PLCB1 (105806167): LOW QUALITY PROTEIN: 1-phosphatidylinositol 4,5-bisphosphate phosphodiesterase beta-1 [K05858; EC 3.1.4.11]
  PLCB4 (105806182): 1-phosphatidylinositol 4,5-bisphosphate phosphodiesterase beta-4 isoform X1 [K05858; EC 3.1.4.11]
  PLCB2 (105814456): 1-phosphatidylinositol 4,5-bisphosphate phosphodiesterase beta-2 [K05858; EC 3.1.4.11]
  PLCB3 (105827297): 1-phosphatidylinositol 4,5-bisphosphate phosphodiesterase beta-3 isoform X1 [K05858; EC 3.1.4.11]
  PRKG1 (105822725): cGMP-dependent protein kinase 1 isoform X1 [K07376; EC 2.7.11.12]
  ADCY1 (105812499): adenylate cyclase type 1 [K08041; EC 4.6.1.1]
  ADCY2 (105821322): adenylate cyclase type 2 [K08042; EC 4.6.1.1]
  ADCY3 (105816960): adenylate cyclase type 3 [K08043; EC 4.6.1.1]
  ADCY4 (105812764): adenylate cyclase type 4 [K08044; EC 4.6.1.1]
  ADCY5 (105808688): adenylate cyclase type 5 [K08045; EC 4.6.1.1]
  ADCY6 (105818188): adenylate cyclase type 6 [K08046; EC 4.6.1.1]
  ADCY7 (105808848): adenylate cyclase type 7 [K08047; EC 4.6.1.1]
  ADCY8 (105813348): adenylate cyclase type 8 isoform X1 [K08048; EC 4.6.1.1]
  ADCY9 (105813177): adenylate cyclase type 9 isoform X1 [K08049; EC 4.6.1.1]
  AQP5 (105815878): aquaporin-5 [K09867]
  SLC12A2 (105810969): solute carrier family 12 (sodium/potassium/chloride transporter), member 2 [K10951]
  GUCY1A1 (105811109): guanylate cyclase soluble subunit alpha-3 [K12318; EC 4.6.1.2]
  GUCY1A2 (105822235): guanylate cyclase soluble subunit alpha-2 isoform X1 [K12318; EC 4.6.1.2]
  GUCY1B1 (105811108): guanylate cyclase soluble subunit beta-1 [K12319; EC 4.6.1.2]
  105813679: guanylate cyclase soluble subunit beta-2 [K12319; EC 4.6.1.2]
  LPO (105813650): LOW QUALITY PROTEIN: lactoperoxidase [K12550; EC 1.11.1.7]
  NOS1 (105825189): nitric oxide synthase, brain [K13240; EC 1.14.13.39]
  VAMP2 (105819458): vesicle-associated membrane protein 2 [K13504]
  SLC4A2 (105824604): solute carrier family 4 (anion exchanger), member 2 [K13855]
  BEST2 (105807902): bestrophin-2 [K13879]
  CST3 (105817436): cystatin-C [K13899]
  105816498: mucin-5 [K13908]
  MUC5AC (105816499): mucin-5 [K13908]
  MUC7 (105822797): mucin-7 [K13909]
  105808662: deleted in malignant brain tumors 1 protein [K13912]
  DMBT1 (105808664): deleted in malignant brain tumors 1 protein [K13912]
  LYZ (105808408): lysozyme C [K13915; EC 3.2.1.17]
  CAMP (105816226): cathelicidin antimicrobial peptide [K13916]
  BST1 (105805514): ADP-ribosyl cyclase/cyclic ADP-ribose hydrolase 2 [K18152; EC 3.2.2.6, 2.4.99.20]
  PRKCB (105810946): protein kinase C beta type isoform X1 [K19662; EC 2.7.11.13]
  PRKCG (105809569): protein kinase C gamma type [K19663; EC 2.7.11.13]
